# Glycosylphosphatidylinositol (GPI)-anchor biosynthesis - Cyprinus carpio (common carp)
KEGG pathway ccar00563
Organism: Cyprinus carpio (common carp) (Eukaryotes > Animals > Fishes > Cypriniformes)
The steps and any description are KEGG's general ones. This genome's genes are matched to them by orthology.
Class: Metabolism > Glycan biosynthesis and metabolism

GPI-anchor biosynthesis, core oligosaccharide (module M00065, partly present):
Step 1: 1-Phosphatidyl-D-myo-inositol => (GlcNAc)1 (Ino-P)1. UDP-N-acetyl-D-glucosamine + 1-Phosphatidyl-D-myo-inositol <=> UDP + G00143 (R05916, EC 2.4.1.198). Catalysed by phosphatidylinositol N-acetylglucosaminyltransferase subunit A: 109083992, 109102471; phosphatidylinositol N-acetylglucosaminyltransferase subunit C: pigc (109083983); phosphatidylinositol N-acetylglucosaminyltransferase subunit Q: rab40c (109056506), pigq (109113452); phosphatidylinositol N-acetylglucosaminyltransferase subunit P: pigp (109076841); dolichol phosphate-mannose biosynthesis regulatory protein: dpm2 (109084384), 109084515.
Step 2: (GlcNAc)1 (Ino-P)1 => (GlcN)1 (Ino-P)1. G00143 + H2O <=> G00144 + Acetate (R05917, EC 3.5.1.89). Catalysed by N-acetylglucosaminylphosphatidylinositol deacetylase: 109070912, 109090018, pigl (109090412).
Step 3: (GlcN)1 (Ino-P)1 => (GlcN)1 (Ino(acyl)-P)1. Reaction R05918. No gene is listed for this step.
Step 4: (GlcN)1 (Ino(acyl)-P)1 => (GlcN)1 (Ino(acyl)-P)1 (Man)1. Dolichyl phosphate D-mannose + G00145 <=> Dolichyl phosphate + G00146 (R05919, EC 2.4.1.-). Catalysed by GPI mannosyltransferase 1 subunit M: pigm (109101973); GPI mannosyltransferase 1 subunit X: pigx (109047722).
Step 5: (GlcN)1 (Ino(acyl)-P)1 (Man)1 <=> (GlcN)1 (Ino(acyl)-P)1 (Man)2. G00146 + Dolichyl phosphate D-mannose <=> G13128 + Dolichyl phosphate (R12350, EC 2.4.1.-). Catalysed by GPI mannosyltransferase 2: 109050560, pigv (109087584).
Step 6: (GlcN)1 (Ino(acyl)-P)1 (Man)2 <=> (GlcN)1 (Ino(acyl)-P)1 (Man)2 (EtN)1 (P)1. G13128 + Phosphatidylethanolamine <=> G00148 + 1,2-Diacyl-sn-glycerol (R12351, EC 2.7.-.-). Catalysed by GPI ethanolamine phosphate transferase 1: pign (109047854).
Step 7: (GlcN)1 (Ino(acyl)-P)1 (Man)2 (EtN)1 (P)1 => (GlcN)1 (Ino(acyl)-P)1 (Man)3 (EtN)1 (P)1. Dolichyl phosphate D-mannose + G00148 <=> Dolichyl phosphate + G00149 (R05922, EC 2.4.1.-). Catalysed by GPI mannosyltransferase 3: pigb (109093388).
Step 8: (GlcN)1 (Ino(acyl)-P)1 (Man)3 (EtN)1 (P)1 => (GlcN)1 (Ino(acyl)-P)1 (Man)3 (EtN)2 (P)2. Phosphatidylethanolamine + G00149 <=> 1,2-Diacyl-sn-glycerol + G13044 (R08107, EC 2.7.-.-). Catalysed by GPI ethanolamine phosphate transferase 2/3 subunit F: 109067618, pigf (109091719).
Step 9: (GlcN)1 (Ino(acyl)-P)1 (Man)3 (EtN)2 (P)2 => (GlcN)1 (Ino(acyl)-P)1 (Man)3 (EtN)3 (P)3. Phosphatidylethanolamine + G13044 <=> 1,2-Diacyl-sn-glycerol + G13152 (R12702, EC 2.7.-.-). Catalysed by GPI ethanolamine phosphate transferase 2/3 subunit F: 109067618, pigf; ethanolamine phosphate transferase 2 subunit G: pigg (109092562).

GPI-anchor remodeling (module M00983, partly present):
Step 1: C22970 => C22971. C22970 + H2O <=> C22971 + Hexadecanoic acid (R13398, EC 3.-.-.-). Catalysed by GPI inositol-deacylase: 109095948, pgap1 (109095949).
Step 2: C22971 => C22963. Reaction R13399. No gene is listed for this step.
Step 3: C22963 => C22964. C22963 + H2O <=> C22964 + Unsaturated fatty acid (R13394, EC 3.1.1.-). Catalysed by post-GPI attachment to proteins factor 3: pgap3 (109102091), 109102099.
Step 4: C22964 => C22965. C22964 + Stearoyl-CoA <=> C22965 + CoA (R13396, EC 2.3.1.-). Catalysed by post-GPI attachment to proteins factor 2: pgap2 (109046104), 109073270.

Further reactions:
  (GlcN)1 (Ino(acyl)-P)1 (Man)4 (EtN)1 (P)1 + Phosphatidylethanolamine => (GlcN)1 (Ino(acyl)-P)1 (Man)4 (EtN)2 (P)2. Phosphatidylethanolamine + G00140 <=> 1,2-Diacyl-sn-glycerol + G00141 (R05923, EC 2.7.-.-). Catalysed by GPI ethanolamine phosphate transferase 2/3 subunit F: 109067618, pigf.
  (GlcN)1 (Ino(acyl)-P)1 (Man)4 (EtN)2 (P)2 + Phosphatidylethanolamine => (GlcN)1 (Ino(acyl)-P)1 (Man)4 (EtN)3 (P)3. Phosphatidylethanolamine + G00141 <=> 1,2-Diacyl-sn-glycerol + G00151 (R05924, EC 2.7.-.-). Catalysed by GPI ethanolamine phosphate transferase 2/3 subunit F: 109067618, pigf; ethanolamine phosphate transferase 2 subunit G: pigg.
  C22972 => Hexadecanoic acid + C22966. C22972 + H2O <=> C22966 + Hexadecanoic acid (R12687, EC 3.-.-.-). Catalysed by GPI inositol-deacylase: 109095948, pgap1.
  C22966 => C22967. C22966 + H2O <=> C22967 + Unsaturated fatty acid (R13395, EC 3.1.1.-). Catalysed by post-GPI attachment to proteins factor 3: pgap3, 109102099.
  (GlcN)1 (Man)3 (EtN)2 (P)2 (protein)1 (Ino-P)1 => (GalNAc)1 (GlcN)1 (Man)3 (EtN)2 (P)2 (protein)1 (Ino-P)1. UDP-N-acetyl-D-galactosamine + G13046 <=> UDP + G13350 (R13390). Catalysed by post-GPI attachment to proteins factor 4: 109052014.
  (GalNAc)1 (GlcN)1 (Man)3 (EtN)2 (P)2 (protein)1 (Ino-P)1 => (Gal)1 (GalNAc)1 (GlcN)1 (Man)3 (EtN)2 (P)2 (protein)1 (Ino-P)1. UDP-D-galactose + G13350 <=> UDP + G13351 (R13391, EC 2.4.1.62). Catalysed by ganglioside galactosyltransferase: 109078046, b3galt4 (109078053), b3galt4 (109078403).

Other genes on the map:
  gpaa1 (109054717): GPI-anchor transamidase subunit GAA1 [K05289]
  109054726: GPI-anchor transamidase subunit GAA1 [K05289]
  pigs (109109625): GPI-anchor transamidase subunit S [K05291]
  109088765: phosphatidylinositol glycan anchor biosynthesis class U protein-like [K05293]
